Pathway: Sphingolipid metabolism - Chryseobacterium fluminis
KEGG pathway cflu00600
Organism: Chryseobacterium fluminis (Prokaryotes > Bacteria > Bacteroidota > Chryseobacterium)
Derived from the reference map by orthology, which does not show that the pathway is active here.
Class: Metabolism > Lipid metabolism

Reactions:
* Glucosylceramide => N-Acylsphingosine. Glucosylceramide + H2O <=> D-Glucose + N-Acylsphingosine (R01498, EC 3.2.1.45). Catalysed by glucosylceramidase: ODZ84_00930, ODZ84_00945.
* Gangliotriaosylceramide-II3 sulfate => Lactosylceramide sulfate. Gangliotriaosylceramide-II3 sulfate + H2O <=> Lactosylceramide sulfate + N-Acetyl-D-galactosamine (R12963, EC 3.2.1.52). Catalysed by hexosaminidase: ODZ84_21295.
* Globoside => alpha-D-Galactosyl-(1->4)-beta-D-galactosyl-(1->4)-beta-D-glucosyl-(1<->1)-ceramide. alpha-D-Galactosyl-(1->4)-beta-D-galactosyl-(1->4)-beta-D-glucosyl-(1<->1)-ceramide + N-Acetyl-D-galactosamine <=> Globoside + H2O (R04184, EC 3.2.1.52). Catalysed by hexosaminidase: ODZ84_21295.
* N-Acetyl-D-galactosaminyl-(N-acetylneuraminyl)-D-galactosyl-D-glucosylceramide => GM3. N-Acetyl-D-galactosaminyl-(N-acetylneuraminyl)-D-galactosyl-D-glucosylceramide + H2O <=> GM3 + N-Acetyl-D-galactosamine (R04586, EC 3.2.1.52). Catalysed by hexosaminidase: ODZ84_21295.
* GA2 => Lactosylceramide. GA2 + H2O <=> Lactosylceramide + N-Acetyl-D-galactosamine (R03492, EC 3.2.1.52). Catalysed by hexosaminidase: ODZ84_21295.
* D-Glucosylsphingosine => Sphingosine. D-Glucosylsphingosine + H2O <=> D-Glucose + Sphingosine (R13178, EC 3.2.1.45). Catalysed by glucosylceramidase: ODZ84_00930, ODZ84_00945.
